Ruminococcus_torques (ChildrenGutMicrobialGEMs): Nicotinate and nicotinamide metabolism
Organism: Mediterraneibacter torques
12 reactions.

- L-Aspartate + O2 -> H+ + Iminoaspartate + H2O2 in the cyrosol. L-aspartate oxidase (EC 1.4.3.16), no gene assigned.
- Iminoaspartate + Glycerone-phosphate -> H+ + 2 H2O + Phosphate + Quinolinate in the cyrosol. quinolinate synthase (EC 2.5.1.72), no gene assigned.
- 2 H+ + Quinolinate + PRPP -> CO2 + PPi + Nicotinate ribonucleotide in the cyrosol. Nicotinate-nucleotide:pyrophosphate phosphoribosyltransferase (EC 2.4.2.19), no gene assigned.
- ATP + Nicotinate ribonucleotide <-> PPi + Deamido-NAD in the cyrosol. ATP:nicotinamide-nucleotide adenylyltransferase (EC 2.7.7.1), no gene assigned.
- ATP + NH3 + Deamido-NAD -> PPi + NAD + AMP in the cyrosol. Deamino-NAD+:ammonia ligase (AMP-forming) (EC 6.3.1.5), no gene assigned.
- ATP + H2O + L-Glutamine + Deamido-NAD -> PPi + L-Glutamate + NAD + AMP in the cyrosol. Deamido-NAD+:L-glutamine amido-ligase (AMP-forming) (EC 6.3.5.1), no gene assigned.
- H2O + Nicotinate ribonucleotide -> H+ + Phosphate + Nicotinate D-ribonucleoside in the cyrosol. Nicotinate D-ribonucleotide phosphohydrolase (EC 3.1.3.5), no gene assigned.
- Phosphate + Nicotinate D-ribonucleoside <-> Niacin + Ribose 1-phosphate in the cyrosol. Nicotinate D-ribonucleoside:orthophosphate ribosyltransferase (EC 2.4.2.1), no gene assigned.
- PPi + Nicotinate ribonucleotide <-> H+ + Niacin + PRPP in the cyrosol. Nicotinate D-ribonucleotide:pyrophosphate phosphoribosyltransferase (EC 2.4.2.11), no gene assigned.
- Phosphate + N-Ribosylnicotinamide <-> Ribose 1-phosphate + Nicotinamide in the cyrosol. N-Ribosylnicotinamide:orthophosphate ribosyltransferase (EC 2.4.2.1), no gene assigned.
- H2O + Nicotinamide ribonucleotide -> H+ + Phosphate + N-Ribosylnicotinamide in the cyrosol. Nicotinamide ribonucleotide phosphohydrolase (EC 3.1.3.5), no gene assigned.
- ATP + NAD <-> ADP + NADP in the cyrosol. ATP:NAD+ 2'-phosphotransferase (EC 2.7.1.23), no gene assigned.